A KEGG organism pathway
Organism: Gossypium arboreum (tree cotton) (Eukaryotes > Plants > Eudicots > Mallow family)
Genes are placed on KEGG's reference pathway by orthology. The organism may not use every step.

Genes:
* 108469661: dynamin-2A-like [K01528; EC 3.6.5.5]
* 108489343: dynamin-2B [K01528; EC 3.6.5.5]
* 108451813: rac-like GTP-binding protein ARAC11 isoform X1 [K04392]
* 108455747: rac-like GTP-binding protein ARAC7 [K04392]
* 108459371: rac-like GTP-binding protein 5 [K04392]
* 108460519: rac-like GTP-binding protein 5 [K04392]
* 108467137: rac-like GTP-binding protein ARAC3 [K04392]
* 108486283: rac-like GTP-binding protein RAC1 [K04392]
* 108486082: clathrin heavy chain 1-like [K04646]
* 108475855: actin related protein 2/3 complex, subunit 4 [K05755]
* 108452141: actin related protein 2/3 complex, subunit 3 [K05756]
* 108476166: actin related protein 2/3 complex, subunit 1A/1B [K05757]
* 108476673: actin-related protein 2/3 complex subunit 2A isoform X2 [K05758]
* 108455533: serine/threonine-protein kinase TNNI3K-like [K06272; EC 2.7.11.1]
* 108451912: DNA polymerase zeta processivity subunit isoform X1 [K13728]
* 108450277: actin-related protein 2 [K17260]

Name of this pathway: Bacterial invasion of epithelial cells - Gossypium arboreum (tree cotton)
KEGG pathway gab05100
Class: Human Diseases > Infectious disease: bacterial
